A KEGG organism pathway
Organism: Bacillus thuringiensis serovar konkukian 97-27 (Prokaryotes > Bacteria > Bacilli > Bacillus)
Genes are placed on KEGG's reference pathway by orthology. The organism may not use every step.

## Reaction sequence 1
(1) Acetyl-[acyl-carrier protein] + Malonyl-[acyl-carrier protein] => Acetoacetyl-[acp]. Acetyl-[acyl-carrier protein] + Malonyl-[acyl-carrier protein] <=> Acetoacetyl-[acp] + CO2 + Acyl-carrier protein (R04355, EC 2.3.1.179). Catalysed by 3-oxoacyl-[acyl-carrier-protein] synthase II: fabF (BT9727_1078).
(2) Acetoacetyl-[acp] <=> (3R)-3-Hydroxybutanoyl-[acyl-carrier protein]. (3R)-3-Hydroxybutanoyl-[acyl-carrier protein] + NADP+ <=> Acetoacetyl-[acp] + NADPH + H+ (R04533, EC 1.1.1.100). Catalysed by 3-oxoacyl-[acyl-carrier protein] reductase: BT9727_1689, ydfG (BT9727_2971), BT9727_3125, BT9727_3314, fabG (BT9727_3527), fabG (BT9727_3592), fabG (BT9727_4358).
(3) (3R)-3-Hydroxybutanoyl-[acyl-carrier protein] <=> But-2-enoyl-[acyl-carrier protein]. (3R)-3-Hydroxybutanoyl-[acyl-carrier protein] <=> But-2-enoyl-[acyl-carrier protein] + H2O (R04428, EC 4.2.1.59). Catalysed by 3-hydroxyacyl-[acyl-carrier-protein] dehydratase: fabZ (BT9727_2651), fabZ (BT9727_4961).
(4) But-2-enoyl-[acyl-carrier protein] <=> Butyryl-[acp]. Butyryl-[acp] + NAD+ <=> But-2-enoyl-[acyl-carrier protein] + NADH + H+ (R04429, EC 1.3.1.9). Catalysed by enoyl-[acyl-carrier protein] reductase I: fabI (BT9727_1119). Alternatively: Butyryl-[acp] + NADP+ <=> But-2-enoyl-[acyl-carrier protein] + NADPH + H+ (R04430, EC 1.3.1.10). Catalysed by enoyl-[acyl-carrier protein] reductase I: fabI.
(5) Butyryl-[acp] + Malonyl-[acyl-carrier protein] => 3-Oxohexanoyl-[acp]. Butyryl-[acp] + Malonyl-[acyl-carrier protein] <=> 3-Oxohexanoyl-[acp] + CO2 + Acyl-carrier protein (R04952, EC 2.3.1.179). Catalysed by 3-oxoacyl-[acyl-carrier-protein] synthase II: fabF.
(6) 3-Oxohexanoyl-[acp] <=> (3R)-3-Hydroxyhexanoyl-[acyl-carrier protein]. (3R)-3-Hydroxyhexanoyl-[acyl-carrier protein] + NADP+ <=> 3-Oxohexanoyl-[acp] + NADPH + H+ (R04953, EC 1.1.1.100). Catalysed by 3-oxoacyl-[acyl-carrier protein] reductase: BT9727_1689, ydfG, BT9727_3125, BT9727_3314, fabG.
(7) (3R)-3-Hydroxyhexanoyl-[acyl-carrier protein] <=> trans-Hex-2-enoyl-[acp]. (3R)-3-Hydroxyhexanoyl-[acyl-carrier protein] <=> trans-Hex-2-enoyl-[acp] + H2O (R04954, EC 4.2.1.59). Catalysed by 3-hydroxyacyl-[acyl-carrier-protein] dehydratase: fabZ.
(8) trans-Hex-2-enoyl-[acp] <=> Hexanoyl-[acp]. Hexanoyl-[acp] + NAD+ <=> trans-Hex-2-enoyl-[acp] + NADH + H+ (R04955, EC 1.3.1.9). Catalysed by enoyl-[acyl-carrier protein] reductase I: fabI. Alternatively: Hexanoyl-[acp] + NADP+ <=> trans-Hex-2-enoyl-[acp] + NADPH + H+ (R04956, EC 1.3.1.10). Catalysed by enoyl-[acyl-carrier protein] reductase I: fabI.
(9) Hexanoyl-[acp] + Malonyl-[acyl-carrier protein] => 3-Oxooctanoyl-[acp]. Hexanoyl-[acp] + Malonyl-[acyl-carrier protein] <=> 3-Oxooctanoyl-[acp] + CO2 + Acyl-carrier protein (R04957, EC 2.3.1.179). Catalysed by 3-oxoacyl-[acyl-carrier-protein] synthase II: fabF.
(10) 3-Oxooctanoyl-[acp] <=> (3R)-3-Hydroxyoctanoyl-[acyl-carrier protein]. (3R)-3-Hydroxyoctanoyl-[acyl-carrier protein] + NADP+ <=> 3-Oxooctanoyl-[acp] + NADPH + H+ (R04536, EC 1.1.1.100). Catalysed by 3-oxoacyl-[acyl-carrier protein] reductase: BT9727_1689, ydfG, BT9727_3125, BT9727_3314, fabG.
(11) (3R)-3-Hydroxyoctanoyl-[acyl-carrier protein] <=> trans-Oct-2-enoyl-[acp]. (3R)-3-Hydroxyoctanoyl-[acyl-carrier protein] <=> trans-Oct-2-enoyl-[acp] + H2O (R04537, EC 4.2.1.59). Catalysed by 3-hydroxyacyl-[acyl-carrier-protein] dehydratase: fabZ.
(12) trans-Oct-2-enoyl-[acp] <=> Octanoyl-[acp]. Octanoyl-[acp] + NAD+ <=> trans-Oct-2-enoyl-[acp] + NADH + H+ (R04958, EC 1.3.1.9). Catalysed by enoyl-[acyl-carrier protein] reductase I: fabI. Alternatively: Octanoyl-[acp] + NADP+ <=> trans-Oct-2-enoyl-[acp] + NADPH + H+ (R04959, EC 1.3.1.10). Catalysed by enoyl-[acyl-carrier protein] reductase I: fabI.
(13) Octanoyl-[acp] + Malonyl-[acyl-carrier protein] => 3-Oxodecanoyl-[acp]. Octanoyl-[acp] + Malonyl-[acyl-carrier protein] <=> 3-Oxodecanoyl-[acp] + CO2 + Acyl-carrier protein (R04960, EC 2.3.1.179). Catalysed by 3-oxoacyl-[acyl-carrier-protein] synthase II: fabF.
(14) 3-Oxodecanoyl-[acp] <=> (3R)-3-Hydroxydecanoyl-[acyl-carrier protein]. (3R)-3-Hydroxydecanoyl-[acyl-carrier protein] + NADP+ <=> 3-Oxodecanoyl-[acp] + NADPH (R04534, EC 1.1.1.100). Catalysed by 3-oxoacyl-[acyl-carrier protein] reductase: BT9727_1689, ydfG, BT9727_3125, BT9727_3314, fabG.
(15) (3R)-3-Hydroxydecanoyl-[acyl-carrier protein] <=> trans-Dec-2-enoyl-[acp]. (3R)-3-Hydroxydecanoyl-[acyl-carrier protein] <=> trans-Dec-2-enoyl-[acp] + H2O (R04535, EC 4.2.1.59). Catalysed by 3-hydroxyacyl-[acyl-carrier-protein] dehydratase: fabZ.
(16) trans-Dec-2-enoyl-[acp] <=> Decanoyl-[acp]. Decanoyl-[acp] + NAD+ <=> trans-Dec-2-enoyl-[acp] + NADH + H+ (R04961, EC 1.3.1.9). Catalysed by enoyl-[acyl-carrier protein] reductase I: fabI. Alternatively: Decanoyl-[acp] + NADP+ <=> trans-Dec-2-enoyl-[acp] + NADPH + H+ (R04962, EC 1.3.1.10). Catalysed by enoyl-[acyl-carrier protein] reductase I: fabI.
(17) Decanoyl-[acp] + Malonyl-[acyl-carrier protein] => 3-Oxododecanoyl-[acp]. Decanoyl-[acp] + Malonyl-[acyl-carrier protein] <=> 3-Oxododecanoyl-[acp] + CO2 + Acyl-carrier protein (R04963, EC 2.3.1.179). Catalysed by 3-oxoacyl-[acyl-carrier-protein] synthase II: fabF.
(18) 3-Oxododecanoyl-[acp] <=> (3R)-3-Hydroxydodecanoyl-[acyl-carrier protein]. (3R)-3-Hydroxydodecanoyl-[acyl-carrier protein] + NADP+ <=> 3-Oxododecanoyl-[acp] + NADPH + H+ (R04964, EC 1.1.1.100). Catalysed by 3-oxoacyl-[acyl-carrier protein] reductase: BT9727_1689, ydfG, BT9727_3125, BT9727_3314, fabG.
(19) (3R)-3-Hydroxydodecanoyl-[acyl-carrier protein] <=> trans-Dodec-2-enoyl-[acp]. (3R)-3-Hydroxydodecanoyl-[acyl-carrier protein] <=> trans-Dodec-2-enoyl-[acp] + H2O (R04965, EC 4.2.1.59). Catalysed by 3-hydroxyacyl-[acyl-carrier-protein] dehydratase: fabZ.
(20) trans-Dodec-2-enoyl-[acp] <=> Dodecanoyl-[acyl-carrier protein]. Dodecanoyl-[acyl-carrier protein] + NAD+ <=> trans-Dodec-2-enoyl-[acp] + NADH + H+ (R04724, EC 1.3.1.9). Catalysed by enoyl-[acyl-carrier protein] reductase I: fabI. Alternatively: Dodecanoyl-[acyl-carrier protein] + NADP+ <=> trans-Dodec-2-enoyl-[acp] + NADPH + H+ (R04725, EC 1.3.1.10). Catalysed by enoyl-[acyl-carrier protein] reductase I: fabI.
(21) Dodecanoyl-[acyl-carrier protein] + Malonyl-[acyl-carrier protein] => 3-Oxotetradecanoyl-[acp]. Dodecanoyl-[acyl-carrier protein] + Malonyl-[acyl-carrier protein] <=> 3-Oxotetradecanoyl-[acp] + CO2 + Acyl-carrier protein (R04726, EC 2.3.1.179). Catalysed by 3-oxoacyl-[acyl-carrier-protein] synthase II: fabF.
(22) 3-Oxotetradecanoyl-[acp] <=> (3R)-3-Hydroxytetradecanoyl-[acyl-carrier protein]. (3R)-3-Hydroxytetradecanoyl-[acyl-carrier protein] + NADP+ <=> 3-Oxotetradecanoyl-[acp] + NADPH + H+ (R04566, EC 1.1.1.100). Catalysed by 3-oxoacyl-[acyl-carrier protein] reductase: BT9727_1689, ydfG, BT9727_3125, BT9727_3314, fabG.
(23) (3R)-3-Hydroxytetradecanoyl-[acyl-carrier protein] <=> trans-Tetradec-2-enoyl-[acp]. (3R)-3-Hydroxytetradecanoyl-[acyl-carrier protein] <=> trans-Tetradec-2-enoyl-[acp] + H2O (R04568, EC 4.2.1.59). Catalysed by 3-hydroxyacyl-[acyl-carrier-protein] dehydratase: fabZ.
(24) trans-Tetradec-2-enoyl-[acp] <=> Tetradecanoyl-[acp]. Tetradecanoyl-[acp] + NAD+ <=> trans-Tetradec-2-enoyl-[acp] + NADH + H+ (R04966, EC 1.3.1.9). Catalysed by enoyl-[acyl-carrier protein] reductase I: fabI. Alternatively: Tetradecanoyl-[acp] + NADP+ <=> trans-Tetradec-2-enoyl-[acp] + NADPH + H+ (R04967, EC 1.3.1.10). Catalysed by enoyl-[acyl-carrier protein] reductase I: fabI.
(25) Tetradecanoyl-[acp] + Malonyl-[acyl-carrier protein] => 3-Oxohexadecanoyl-[acp]. Tetradecanoyl-[acp] + Malonyl-[acyl-carrier protein] <=> 3-Oxohexadecanoyl-[acp] + CO2 + Acyl-carrier protein (R04968, EC 2.3.1.179). Catalysed by 3-oxoacyl-[acyl-carrier-protein] synthase II: fabF.
(26) 3-Oxohexadecanoyl-[acp] <=> (3R)-3-Hydroxypalmitoyl-[acyl-carrier protein]. (3R)-3-Hydroxypalmitoyl-[acyl-carrier protein] + NADP+ <=> 3-Oxohexadecanoyl-[acp] + NADPH + H+ (R04543, EC 1.1.1.100). Catalysed by 3-oxoacyl-[acyl-carrier protein] reductase: BT9727_1689, ydfG, BT9727_3125, BT9727_3314, fabG.
(27) (3R)-3-Hydroxypalmitoyl-[acyl-carrier protein] <=> trans-Hexadec-2-enoyl-[acp]. (3R)-3-Hydroxypalmitoyl-[acyl-carrier protein] <=> trans-Hexadec-2-enoyl-[acp] + H2O (R04544, EC 4.2.1.59). Catalysed by 3-hydroxyacyl-[acyl-carrier-protein] dehydratase: fabZ.
(28) trans-Hexadec-2-enoyl-[acp] <=> Hexadecanoyl-[acp]. Hexadecanoyl-[acp] + NAD+ <=> trans-Hexadec-2-enoyl-[acp] + NADH + H+ (R04969, EC 1.3.1.9). Catalysed by enoyl-[acyl-carrier protein] reductase I: fabI. Alternatively: Hexadecanoyl-[acp] + NADP+ <=> trans-Hexadec-2-enoyl-[acp] + NADPH + H+ (R04970, EC 1.3.1.10). Catalysed by enoyl-[acyl-carrier protein] reductase I: fabI.

## Reaction sequence 2 (genes listed for only part of it)
(1) Acetyl-CoA <=> Malonyl-CoA. ATP + Acetyl-CoA + HCO3- <=> ADP + Orthophosphate + Malonyl-CoA (R00742, EC 6.4.1.2). Catalysed by acetyl-CoA carboxylase, biotin carboxylase subunit: pcc (BT9727_2328), accC (BT9727_3926); acetyl-CoA carboxylase carboxyl transferase subunit alpha: accA (BT9727_4329); acetyl-CoA carboxylase carboxyl transferase subunit beta: accD (BT9727_4330); acetyl-CoA carboxylase biotin carboxyl carrier protein: accB (BT9727_2329), accB (BT9727_3927).
(2) Malonyl-CoA => Malonyl-[acyl-carrier protein]. Malonyl-CoA + Acyl-carrier protein <=> CoA + Malonyl-[acyl-carrier protein] (R01626, EC 2.3.1.39). Catalysed by [acyl-carrier-protein] S-malonyltransferase: fabD (BT9727_3593).
(3) From the substrate of step 1: Acetyl-CoA => Acetyl-[acyl-carrier protein]. Reaction R01624. No gene is listed for this step.
(4) Acetyl-[acyl-carrier protein] + Malonyl-[acyl-carrier protein] => Acetoacetyl-[acp]. Reaction R04355 (fabF), as in step 1 of reaction sequence 1.
* Alternative to steps 3-4: Acetyl-CoA + Malonyl-[acyl-carrier protein] => Acetoacetyl-[acp]. Acetyl-CoA + Malonyl-[acyl-carrier protein] <=> Acetoacetyl-[acp] + CoA + CO2 (R10707, EC 2.3.1.180). Catalysed by 3-oxoacyl-[acyl-carrier-protein] synthase III: fabH1 (BT9727_1077), fabH (BT9727_1672), fabH (BT9727_3003).

## Further reactions
* Hexadecanoic acid => Palmitoyl-CoA. ATP + Hexadecanoic acid + CoA <=> AMP + Palmitoyl-CoA + Diphosphate (R01280, EC 6.2.1.3). Catalysed by long-chain-fatty-acid---CoA ligase: fadD (BT9727_1003), lcfA (BT9727_4261).
* Acyl-[acyl-carrier protein] + Malonyl-[acyl-carrier protein] => 3-Oxoacyl-[acyl-carrier protein]. Acyl-[acyl-carrier protein] + Malonyl-[acyl-carrier protein] <=> 3-Oxoacyl-[acyl-carrier protein] + CO2 + Acyl-carrier protein (R02768, EC 2.3.1.179). Catalysed by 3-oxoacyl-[acyl-carrier-protein] synthase II: fabF.
* 3-Oxoacyl-[acyl-carrier protein] <=> (3R)-3-Hydroxyacyl-[acyl-carrier protein]. (3R)-3-Hydroxyacyl-[acyl-carrier protein] + NADP+ <=> 3-Oxoacyl-[acyl-carrier protein] + NADPH + H+ (R02767, EC 1.1.1.100). Catalysed by 3-oxoacyl-[acyl-carrier protein] reductase: BT9727_1689, ydfG, BT9727_3125, BT9727_3314, fabG.
* (3R)-3-Hydroxyacyl-[acyl-carrier protein] <=> trans-2,3-Dehydroacyl-[acyl-carrier protein]. (3R)-3-Hydroxyacyl-[acyl-carrier protein] <=> trans-2,3-Dehydroacyl-[acyl-carrier protein] + H2O (R10208, EC 4.2.1.59). Catalysed by 3-hydroxyacyl-[acyl-carrier-protein] dehydratase: fabZ.
* trans-2,3-Dehydroacyl-[acyl-carrier protein] <=> Acyl-[acyl-carrier protein]. Acyl-[acyl-carrier protein] + NAD+ <=> trans-2,3-Dehydroacyl-[acyl-carrier protein] + NADH + H+ (R01403, EC 1.3.1.9). Catalysed by enoyl-[acyl-carrier protein] reductase I: fabI.
* trans-2,3-Dehydroacyl-[acyl-carrier protein] <=> Acyl-[acyl-carrier protein]. Acyl-[acyl-carrier protein] + NADP+ <=> trans-2,3-Dehydroacyl-[acyl-carrier protein] + NADPH + H+ (R01404, EC 1.3.1.10). Catalysed by enoyl-[acyl-carrier protein] reductase I: fabI.
* Hexadecanoyl-[acp] + Malonyl-[acyl-carrier protein] => 3-Oxostearoyl-[acp]. Hexadecanoyl-[acp] + Malonyl-[acyl-carrier protein] <=> 3-Oxostearoyl-[acp] + Acyl-carrier protein + CO2 (R07762, EC 2.3.1.179). Catalysed by 3-oxoacyl-[acyl-carrier-protein] synthase II: fabF.
* 3-Oxostearoyl-[acp] <=> (3R)-3-Hydroxyoctadecanoyl-[acyl-carrier protein]. 3-Oxostearoyl-[acp] + NADPH + H+ <=> (3R)-3-Hydroxyoctadecanoyl-[acyl-carrier protein] + NADP+ (R07763, EC 1.1.1.100). Catalysed by 3-oxoacyl-[acyl-carrier protein] reductase: BT9727_1689, ydfG, BT9727_3125, BT9727_3314, fabG.
* (3R)-3-Hydroxyoctadecanoyl-[acyl-carrier protein] <=> (2E)-Octadecenoyl-[acp]. (3R)-3-Hydroxyoctadecanoyl-[acyl-carrier protein] <=> (2E)-Octadecenoyl-[acp] + H2O (R07764, EC 2.3.1.-, 4.2.1.-). Catalysed by 3-hydroxyacyl-[acyl-carrier-protein] dehydratase: fabZ.
* (2E)-Octadecenoyl-[acp] <=> Octadecanoyl-[acyl-carrier protein]. (2E)-Octadecenoyl-[acp] + NADH + H+ <=> Octadecanoyl-[acyl-carrier protein] + NAD+ (R07765, EC 1.3.1.9). Catalysed by enoyl-[acyl-carrier protein] reductase I: fabI.
* Long-chain fatty acid => Long-chain acyl-CoA. ATP + Long-chain fatty acid + CoA <=> AMP + Diphosphate + Long-chain acyl-CoA (R00390, EC 6.2.1.3). Catalysed by long-chain-fatty-acid---CoA ligase: fadD, lcfA.

## Other genes on the map
* acpA (BT9727_3591): acyl carrier protein [K02078]

## Compounds on the reference map, across all species
Acetyl-CoA; Malonyl-CoA; Palmitoyl-CoA; Acyl-[acyl-carrier protein]; Acyl-carrier protein; Hexadecanoic acid; Malonate; Long-chain fatty acid; 3-Oxoacyl-[acyl-carrier protein]; trans-2,3-Dehydroacyl-[acyl-carrier protein]; (9Z)-Octadecenoic acid; Oleoyl-[acyl-carrier protein]; Malonyl-[acyl-carrier protein]; (3R)-3-Hydroxyacyl-[acyl-carrier protein]; Octadecanoic acid; Decanoic acid; Dodecanoic acid; Long-chain acyl-CoA; Acetyl-[acyl-carrier protein]; Octadecanoyl-[acyl-carrier protein]; cis-Dec-3-enoyl-[acp]; But-2-enoyl-[acyl-carrier protein]; (3R)-3-Hydroxybutanoyl-[acyl-carrier protein]; (3R)-3-Hydroxydecanoyl-[acyl-carrier protein]; (3R)-3-Hydroxyoctanoyl-[acyl-carrier protein]; (3R)-3-Hydroxypalmitoyl-[acyl-carrier protein]; (3R)-3-Hydroxytetradecanoyl-[acyl-carrier protein]; Dodecanoyl-[acyl-carrier protein]; Acetoacetyl-[acp]; Butyryl-[acp]; 3-Oxohexanoyl-[acp]; (3R)-3-Hydroxyhexanoyl-[acyl-carrier protein]; trans-Hex-2-enoyl-[acp]; Hexanoyl-[acp]; 3-Oxooctanoyl-[acp]; trans-Oct-2-enoyl-[acp]; Octanoyl-[acp]; 3-Oxodecanoyl-[acp]; trans-Dec-2-enoyl-[acp]; Decanoyl-[acp]; 3-Oxododecanoyl-[acp]; (3R)-3-Hydroxydodecanoyl-[acyl-carrier protein]; trans-Dodec-2-enoyl-[acp]; 3-Oxotetradecanoyl-[acp]; trans-Tetradec-2-enoyl-[acp]; Tetradecanoyl-[acp]; 3-Oxohexadecanoyl-[acp]; trans-Hexadec-2-enoyl-[acp]; Hexadecanoyl-[acp]; Octanoic acid; Tetradecanoic acid; (9Z)-Hexadecenoic acid; 3-Oxostearoyl-[acp]; (3R)-3-Hydroxyoctadecanoyl-[acyl-carrier protein]; (2E)-Octadecenoyl-[acp]; Hexadecenoyl-[acyl-carrier protein]; Long-chain acyl-[acyl-carrier protein]; n-7 Unsaturated acyl-[acyl-carrier protein]

This pathway is Fatty acid biosynthesis - Bacillus thuringiensis serovar konkukian 97-27.
KEGG pathway btk00061
Class: Metabolism > Lipid metabolism

## Modules complete in this genome
* beta-Oxidation, acyl-CoA synthesis (M00086)
* Fatty acid biosynthesis, initiation (M00082)
* Fatty acid biosynthesis, elongation (M00083)

## Related pathways
* Citrate cycle (TCA cycle); Fatty acid degradation; beta-Alanine metabolism; Glycerolipid metabolism; Glycerophospholipid metabolism; Pyruvate metabolism; Lipoic acid metabolism
